DTDP-L-rhamnose biosynthesis in Leifsonia xyli subsp. cynodontis DSM 46306

Class: Carbohydrate biosynthesis. Proteins placed by automatic annotation (unreviewed entries).

Other members. Genes: O159_05010 (U3P6Z5), O159_05220 (U3P713)
